Organism: Chenopodium quinoa
Source: MapMan bin assignment (PLAZA 5.0)

Genes assigned to this bin (4):
- LOC110700406 (polygalacturonase 1 beta-like protein 3)
- AUR62005380
- AUR62014042
- AUR62030979

MapMan bin: Cell wall organisation > pectin > modification and degradation > polygalacturonase activities > non-catalytic polygalacturonase regulator
Identifier: 21.3.5.1.4
Parent bin: Cell wall organisation > pectin > modification and degradation > polygalacturonase activities
